A KEGG organism pathway
Organism: Pseudomonas kielensis (Prokaryotes > Bacteria > other Gammaproteobacteria > Pseudomonas)
Projected from a reference pathway through KEGG orthologs, so not all of it need apply to this organism.

## Reactions
- UDP-alpha-D-galactose <=> UDP-glucose. UDP-glucose <=> UDP-alpha-D-galactose (R00291, EC 5.1.3.2). Catalysed by UDP-glucose 4-epimerase: Q1W70_13370, Q1W70_18010.
- alpha-D-Glucose <=> alpha-D-Glucose 6-phosphate. ATP + alpha-D-Glucose <=> ADP + alpha-D-Glucose 6-phosphate (R01786, EC 2.7.1.2). Catalysed by glucokinase: Q1W70_16680.
- Sucrose => D-Glucose + D-Fructose. Sucrose + H2O <=> D-Fructose + D-Glucose (R00801, EC 3.2.1.26). Catalysed by beta-fructofuranosidase: Q1W70_23105.
- Raffinose => Melibiose. Raffinose + H2O <=> Melibiose + D-Fructose (R02410, EC 3.2.1.26). Catalysed by beta-fructofuranosidase: Q1W70_23105.
- Stachyose => D-Gal alpha 1->6D-Gal alpha 1->6D-Glucose. Stachyose + H2O <=> D-Gal alpha 1->6D-Gal alpha 1->6D-Glucose + D-Fructose (R03635, EC 3.2.1.26). Catalysed by beta-fructofuranosidase: Q1W70_23105.
- D-Glucose 1-phosphate <=> UDP-glucose. UTP + D-Glucose 1-phosphate <=> Diphosphate + UDP-glucose (R00289, EC 2.7.7.9). Catalysed by UTP--glucose-1-phosphate uridylyltransferase: galU (Q1W70_25290).
- D-Glucose 1-phosphate <=> alpha-D-Glucose 6-phosphate (R00959, EC 5.4.2.2). Catalysed by phosphoglucomutase: pgm (Q1W70_24665).

This pathway is Galactose metabolism - Pseudomonas kielensis.
KEGG pathway pkj00052
Class: Metabolism > Carbohydrate metabolism
